EMBL GEMs Flexithrix dorotheae DSM 6795: Mannan Metabolism
Organism: Flexithrix dorotheae DSM 6795
6 reactions and 2 genes.
The model file names no subsystems; reactions are grouped by the subsystem or pathway that their identifiers have in BiGG, VMH, KEGG or MetaCyc, so a group may be only a fragment of its pathway.

1. Hydrolysis of galactomannan (extracellular)
   149 H2O + Galactomannan (n=600 repeat units mannose, alpha-1,4 man) → 150 Galactomannan(n=4 repeat units mannose, alpha-1,4 man)  (extracellular space)
   Genes: WP_020533492.1

2. Hydrolysis of galactomannan (extracellular)
   99 H2O + Galactomannan (n=600 repeat units mannose, alpha-1,4 man) → 100 Galactomannan(n=6 repeat units mannose, alpha-1,4 man)  (extracellular space)
   Genes: WP_020533492.1

3. Hydrolysis of galactomannan (extracellular)
   124 H2O + Galactomannan (n=600 repeat units mannose, alpha-1,4 man) → 75 Galactomannan(n=4 repeat units mannose, alpha-1,4 man) + 50 Galactomannan(n=6 repeat units mannose, alpha-1,4 man)  (extracellular space)
   Genes: WP_020533492.1

4. Mannase
   H2O + Mannotetraose → D-Mannose + Mannotriose (beta-1,4)  (cytosol)
   Genes: WP_020529618.1

5. Mannase
   H2O + Mannotriose (beta-1,4) → D-Mannose + Mannobiose (beta-1,4)  (cytosol)
   Genes: WP_020529618.1

6. Mannase
   H2O + Mannobiose (beta-1,4) → 2 D-Mannose  (cytosol)
   Genes: WP_020529618.1

Genes: WP_020533492.1, WP_020529618.1